Organism: Mucor lusitanicus CBS 277.49. Proteins placed by automatic annotation (unreviewed entries).

Sub-pathway: alpha-D-mannose 1-phosphate from D-fructose 6-phosphate
Step 1 of 2: mannose-6-phosphate isomerase (EC 5.3.1.8). Genes: MUCCIDRAFT_156915 (A0A162YPF9)
  D-mannose 6-phosphate = D-fructose 6-phosphate [RHEA:12356]
Step 2 of 2: phosphomannomutase (EC 5.4.2.8). Genes: MUCCIDRAFT_154675 (A0A162ZRH9)
  alpha-D-mannose 1-phosphate = D-mannose 6-phosphate [RHEA:11140]

Sub-pathway: GDP-alpha-D-mannose from alpha-D-mannose 1-phosphate (GTP route)
Step 1 of 1: mannose-1-phosphate guanylyltransferase (EC 2.7.7.13). Genes: MUCCIDRAFT_156918 (A0A162Q8S8), MUCCIDRAFT_171756 (A0A168L9Y3)
  alpha-D-mannose 1-phosphate + GTP + H(+) = GDP-alpha-D-mannose + diphosphate [RHEA:15229]

Pathway: GDP-alpha-D-mannose biosynthesis (nucleotide-sugar biosynthesis) in Mucor lusitanicus CBS 277.49.
